Carbohydrate metabolism > nucleotide sugar biosynthesis > nucleotide rhamnose biosynthesis
Hordeum vulgare, MapMan bin assignment (PLAZA 5.0)

Identifier: 3.13.6
Parent bin: Carbohydrate metabolism > nucleotide sugar biosynthesis
Child terms with annotated genes: Carbohydrate metabolism > nucleotide sugar biosynthesis > nucleotide rhamnose biosynthesis > UDP-L-rhamnose synthase (RHM) (2); Carbohydrate metabolism > nucleotide sugar biosynthesis > nucleotide rhamnose biosynthesis > dTDP-rhamnose synthase (NRS-ER) (1)

Carbohydrate metabolism > nucleotide sugar biosynthesis > nucleotide rhamnose biosynthesis > UDP-L-rhamnose synthase (RHM) (2):
Horvu_MOREX_4H01G324600, Horvu_MOREX_5H01G032000

Carbohydrate metabolism > nucleotide sugar biosynthesis > nucleotide rhamnose biosynthesis > dTDP-rhamnose synthase (NRS-ER) (1):
Horvu_MOREX_6H01G392000
